Organism: Paenimyroides aestuarii SCSIO 72103, genome GCF_024628805.1 (Bacteroidota); 2 of 7 orthologous groups of one pathway present.

- Dut, dUTP pyrophosphatase (dUTPase) (COG0756; EC 3.6.1.23): NPX36_RS05305 (WP_257500375.1, 144 aa)
  dUTP + H2O = dUMP + diphosphate + H(+)
- ThyA, Thymidylate synthase (COG0207; EC 2.1.1.45): NPX36_RS13390 (WP_257499232.1, 274 aa)
  dUMP + (6R)-5,10-methylene-5,6,7,8-tetrahydrofolate = 7,8-dihydrofolate + dTMP
Not found in this genome: NrdD (COG1328), Dcd (COG0717), Dut2 (COG4508), ThyX (COG1351), Tmk (COG0125)

Pathway or system: Thymidylate biosynthesis.
